# Bacterial chemotaxis - Brevundimonas mediterranea
KEGG pathway bmed02030
Organism: Brevundimonas mediterranea (Prokaryotes > Bacteria > Alphaproteobacteria > Brevundimonas)
Projected from a reference pathway through KEGG orthologs, so not all of it need apply to this organism.
Class: Cellular Processes > Cell motility

## Interactions and regulation (reference wiring, genes placed by orthology)
  Key: -> activation, -| inhibition, => induced expression, =| repressed expression, --- binding, -+- dissociation, ..> indirect effect, -/- lost interaction, ... state change.
  GYM46_06065 [cheA]/GYM46_10595 [cheA] -> GYM46_06070 [cheY] group (GYM46_06070 [cheY], GYM46_10195 [cheY], GYM46_10590 [cheY], GYM46_10615 [cheY], GYM46_12030 [cheY]); GYM46_06040 [cheB]/GYM46_10610 [cheB] (phosphorylation)
  GYM46_06040 [cheB]/GYM46_10610 [cheB] -> GYM46_04175 [mcp] group (GYM46_04175 [mcp], GYM46_04705 [mcp], GYM46_04960 [mcp], GYM46_06055 [mcp], GYM46_06870 [mcp], GYM46_06875 [mcp], GYM46_07765 [mcp], GYM46_10125 [mcp], GYM46_10225 [mcp], GYM46_10580 [mcp], GYM46_10845 [mcp]) (demethylation, inhibition)
  GYM46_04175 [mcp] group -> the complex of GYM46_06050 [cheW] group (GYM46_06050 [cheW], GYM46_06060 [cheW], GYM46_10230 [cheW], GYM46_10600 [cheW], GYM46_11225 [cheW]) + GYM46_06065 [cheA]/GYM46_10595 [cheA]
  GYM46_06070 [cheY] group ..> the complex of fliN + fliM + fliG
  the complex of fliN + fliM + fliG ..> the complex of motA + GYM46_15255 [motB]
  GYM46_10485 [cheD]/GYM46_10620 [cheD]/GYM46_15015 [cheD] -> GYM46_04175 [mcp] group
  GYM46_06045 [cheR]/GYM46_10200 [cheR]/GYM46_10605 [cheR] -> GYM46_04175 [mcp] group (methylation, inhibition)
  GYM46_10585 [cheX] -| GYM46_06070 [cheY] group (dephosphorylation)
  fliN -| GYM46_06070 [cheY] group (dephosphorylation)

## Genes
  GYM46_04175: HAMP domain-containing protein [K03406]
  GYM46_04705: HAMP domain-containing protein [K03406]
  GYM46_04960: HAMP domain-containing protein [K03406]
  GYM46_06055: methyl-accepting chemotaxis protein [K03406]
  GYM46_06870: HAMP domain-containing protein [K03406]
  GYM46_06875: HAMP domain-containing protein [K03406]
  GYM46_07765: methyl-accepting chemotaxis protein [K03406]
  GYM46_10125: PAS domain S-box protein [K03406]
  GYM46_10225: HAMP domain-containing protein [K03406]
  GYM46_10580: HAMP domain-containing protein [K03406]
  GYM46_10845: globin-coupled sensor protein [K03406]
  GYM46_06065: chemotaxis protein CheA [K03407; EC 2.7.13.3]
  GYM46_10595: chemotaxis protein CheA [K03407; EC 2.7.13.3]
  GYM46_06050: chemotaxis protein CheW [K03408]
  GYM46_06060: chemotaxis protein CheW [K03408]
  GYM46_10230: chemotaxis protein CheW [K03408]
  GYM46_10600: chemotaxis protein CheW [K03408]
  GYM46_11225: chemotaxis protein CheW [K03408]
  GYM46_06070: response regulator [K03413]
  GYM46_10195: response regulator [K03413]
  GYM46_10590: response regulator [K03413]
  GYM46_10615: response regulator [K03413]
  GYM46_12030: response regulator [K03413]
  GYM46_10585: STAS domain-containing protein [K03409]
  GYM46_06040: chemotaxis response regulator protein-glutamate methylesterase [K03412; EC 3.1.1.61, 3.5.1.44]
  GYM46_10610: chemotaxis response regulator protein-glutamate methylesterase [K03412; EC 3.1.1.61, 3.5.1.44]
  GYM46_10485: chemotaxis protein CheD [K03411; EC 3.5.1.44]
  GYM46_10620: chemotaxis protein CheD [K03411; EC 3.5.1.44]
  GYM46_15015: chemotaxis protein CheD [K03411; EC 3.5.1.44]
  GYM46_06045: protein-glutamate O-methyltransferase CheR [K00575; EC 2.1.1.80]
  GYM46_10200: protein-glutamate O-methyltransferase CheR [K00575; EC 2.1.1.80]
  GYM46_10605: protein-glutamate O-methyltransferase [K00575; EC 2.1.1.80]
  fliG (GYM46_11845): flagellar motor switch protein FliG [K02410]
  fliM (GYM46_03355): flagellar motor switch protein FliM [K02416]
  fliN (GYM46_11855): flagellar motor switch protein FliN [K02417]
  fliN (GYM46_00825): flagellar motor switch protein FliN [K02417]
  motA (GYM46_12330): flagellar motor stator protein MotA [K02556]
  GYM46_15255: OmpA family protein [K02557]
